Carbohydrate-active enzymes of one genome, by CAZy family (locus or protein name [GenBank protein]).
Glycoside Hydrolases (GH) in 45 proteins; GlycosylTransferases (GT) in 72 proteins; Carbohydrate Esterases (CE) in 6 proteins; Carbohydrate-Binding Modules (CBM) in 12 proteins

GH2
  ACVQKU_26650 [YBO80893.1]
GH3
  ACVQKU_05475 (NagZ) [YBO79633.1]
  ACVQKU_26730 [YBO80906.1]
  ACVQKU_12700 [YBO77887.1]
GH8
  ACVQKU_06755 (BcsZ) [YBO79873.1]
GH13
  ACVQKU_32655 (TreS) [YBO83781.1]
  ACVQKU_32680 (TreY) [YBO82830.1]
GH15
  ACVQKU_12170 [YBO77783.1]
  ACVQKU_32340 [YBO82770.1]
GH18+CBM5+CBM5
  ACVQKU_08260 [YBO77059.1]
GH20
  ACVQKU_14720 [YBO78275.1]
GH23
  ACVQKU_15815 [YBO78483.1]
  ACVQKU_22005 [YBO82424.1]
  ACVQKU_27875 [YBO81120.1]
  ACVQKU_04515 [YBO79457.1]
GH23+CBM50+CBM50
  ACVQKU_06180 [YBO79767.1]
GH24
  ACVQKU_02480 [YBO79071.1]
  ACVQKU_08950 [YBO77193.1]
GH31
  ACVQKU_26870 [YBO80934.1]
GH32
  ACVQKU_26235 [YBO80814.1]
GH37
  ACVQKU_23385 (TreA) [YBO80280.1]
GH42
  ACVQKU_19910 [YBO82035.1]
GH68
  ACVQKU_26230 [YBO80813.1]
GH73
  ACVQKU_34260 [YBO83124.1]
  ACVQKU_15730 (FlgJ) [YBO78467.1]
GH74
  ACVQKU_34015 [YBO83082.1]
GH77
  ACVQKU_32675 (MalQ) [YBO82829.1]
GH87
  ACVQKU_26675 [YBO80897.1]
GH102
  ACVQKU_02570 (MltA) [YBO79088.1]
GH103
  ACVQKU_05055 (MltB) [YBO79553.1]
GH166
  ACVQKU_33665 [YBO83019.1]
GH166+CE21
  ACVQKU_33700 (fragment) [YBO83024.1]
GH176
  ACVQKU_22995 [YBO82614.1]
GHnc
  ACVQKU_18075 [YBO81702.1]
  ACVQKU_06645 [YBO79855.1]
  ACVQKU_23495 [YBO80302.1]
  ACVQKU_09010 [YBO77205.1]
  ACVQKU_23940 [YBO80387.1]
  ACVQKU_00400 [YBO78688.1]
GHnc+GH13
  ACVQKU_32650 [YBO82825.1]
GT1
  ACVQKU_29235 [YBO81375.1]
  ACVQKU_08810 [YBO77165.1]
  ACVQKU_22255 [YBO82471.1]
GT2
  ACVQKU_32875 [YBO82869.1]
  ACVQKU_27480 [YBO81048.1]
  ACVQKU_28745 [YBO81282.1]
  ACVQKU_06555 [YBO79838.1]
  ACVQKU_32900 [YBO82874.1]
  ACVQKU_06780 (BcsA) [YBO79878.1]
  ACVQKU_04295 [YBO79416.1]
  ACVQKU_06520 [YBO79831.1]
  ACVQKU_12100 [YBO77771.1]
  ACVQKU_30780 [YBO83477.1]
  ACVQKU_27150 (PgaC) [YBO80985.1]
  ACVQKU_12095 [YBO77770.1]
  ACVQKU_22265 [YBO82473.1]
  ACVQKU_26680 [YBO82715.1]
  ACVQKU_20245 [YBO82099.1]
  ACVQKU_14395 [YBO78214.1]
  ACVQKU_09700 [YBO77336.1]
  ACVQKU_31860 [YBO83675.1]
GT4
  ACVQKU_11880 [YBO77729.1]
  ACVQKU_26690 [YBO82716.1]
  ACVQKU_28730 [YBO81279.1]
  ACVQKU_28725 [YBO81278.1]
  ACVQKU_04250 [YBO79407.1]
  ACVQKU_04290 [YBO79415.1]
  ACVQKU_01090 [YBO78817.1]
  ACVQKU_09830 [YBO77361.1]
  ACVQKU_05600 [YBO79654.1]
  ACVQKU_26685 [YBO80898.1]
  ACVQKU_18935 [YBO82655.1]
  ACVQKU_32855 [YBO82865.1]
  ACVQKU_32890 [YBO82872.1]
  ACVQKU_04255 [YBO79408.1]
  ACVQKU_04190 [YBO79396.1]
  ACVQKU_27635 [YBO81078.1]
  ACVQKU_33675 (PelF) [YBO83021.1]
GT4+GT4
  ACVQKU_28010 [YBO81144.1]
GT4+GT4+GT4
  ACVQKU_04235 [YBO79404.1]
GT9
  ACVQKU_32895 [YBO82873.1]
  ACVQKU_04695 (WaaC) [YBO79489.1]
  ACVQKU_32910 [YBO82876.1]
  ACVQKU_12110 [YBO77773.1]
  ACVQKU_13810 (WaaF) [YBO78101.1]
  ACVQKU_04310 (WaaC) [YBO79419.1]
GT19
  ACVQKU_10475 (LpxB) [YBO77474.1]
GT20
  ACVQKU_05590 (OtsA) [YBO79652.1]
  ACVQKU_12565 (OtsA) [YBO77860.1]
  ACVQKU_25470 (OtsA) [YBO80673.1]
GT21
  ACVQKU_05650 (HpnI) [YBO79664.1]
GT28
  ACVQKU_02695 (MurG) [YBO79108.1]
GT30
  ACVQKU_04320 (WaaA) [YBO79421.1]
GT41
  ACVQKU_01030 [YBO78806.1]
  ACVQKU_01020 [YBO78804.1]
  ACVQKU_01025 [YBO78805.1]
GT51
  ACVQKU_25820 [YBO80734.1]
  ACVQKU_01810 [YBO78946.1]
  ACVQKU_22060 (PbpC) [YBO82435.1]
  ACVQKU_10210 [YBO77426.1]
  ACVQKU_21645 [YBO82359.1]
  ACVQKU_20790 [YBO82201.1]
  ACVQKU_24935 (PbpC) [YBO80574.1]
  ACVQKU_02960 (MtgA) [YBO79160.1]
GT83
  ACVQKU_09685 [YBO77333.1]
GT104
  ACVQKU_05490 (EarP) [YBO79636.1]
GT119
  ACVQKU_16230 (RodA) [YBO78565.1]
  ACVQKU_02690 (FtsW) [YBO79107.1]
GT121
  ACVQKU_12105 [YBO77772.1]
GTnc
  ACVQKU_28740 [YBO81281.1]
  ACVQKU_03765 [YBO79315.1]
GTnc+GTnc
  ACVQKU_00985 [YBO78797.1]
CE4
  ACVQKU_10295 (PuuE) [YBO77441.1]
  ACVQKU_14440 [YBO78222.1]
CE4+GH153
  ACVQKU_27145 (PgaB) [YBO82720.1]
CE9
  ACVQKU_14740 (NagA) [YBO78278.1]
CE11
  ACVQKU_02730 (LpxC) [YBO79115.1]
CBM32
  ACVQKU_22295 [YBO82479.1]
CBM48+GH13
  ACVQKU_32660 (GlgB) [YBO82826.1]
  ACVQKU_32670 (TreZ) [YBO82828.1]
  ACVQKU_32665 (GlgX) [YBO82827.1]
CBM50
  ACVQKU_09805 (LysM) [YBO77356.1]
  ACVQKU_24745 [YBO80536.1]
  ACVQKU_06345 [YBO79798.1]
  ACVQKU_09500 [YBO77297.1]
  ACVQKU_28325 [YBO81202.1]
  ACVQKU_07060 [YBO79928.1]

Together, these records describe Burkholderia sola BC00106.